# C.cajan_40517 targets

Organism: Cajanus cajan
Source: PlantRegMap
Method: promoter scan with the factor's binding motif, no further support

Genes with the motif in their promoter (372):
C.cajan_00118, C.cajan_00203, C.cajan_00280, C.cajan_00304, C.cajan_00384, C.cajan_00497, C.cajan_00908, C.cajan_01527, C.cajan_01561, C.cajan_01767, C.cajan_01768, C.cajan_01779, C.cajan_01848, C.cajan_01868, C.cajan_02180, C.cajan_02258, C.cajan_02303, C.cajan_02329, C.cajan_02425, C.cajan_02479, C.cajan_02551, C.cajan_02741, C.cajan_02964, C.cajan_03050, C.cajan_03103,
C.cajan_03149, C.cajan_03251, C.cajan_03383, C.cajan_03487, C.cajan_03501, C.cajan_03559, C.cajan_03786, C.cajan_03806, C.cajan_04037, C.cajan_04112, C.cajan_04218, C.cajan_04339, C.cajan_04506, C.cajan_04522, C.cajan_04599, C.cajan_04646, C.cajan_04963, C.cajan_05160, C.cajan_05237, C.cajan_05257, C.cajan_05300, C.cajan_05362, C.cajan_05365, C.cajan_05526, C.cajan_05793,
C.cajan_05804, C.cajan_05893, C.cajan_05957, C.cajan_06267, C.cajan_06361, C.cajan_06439, C.cajan_06685, C.cajan_06744, C.cajan_06820, C.cajan_06915, C.cajan_07082, C.cajan_07222, C.cajan_07424, C.cajan_07504, C.cajan_07600, C.cajan_07661, C.cajan_07662, C.cajan_07740, C.cajan_08085, C.cajan_08137, C.cajan_08481, C.cajan_08674, C.cajan_08815, C.cajan_09035, C.cajan_09137,
C.cajan_09694, C.cajan_09740, C.cajan_09880, C.cajan_09896, C.cajan_09916, C.cajan_09917, C.cajan_09995, C.cajan_10127, C.cajan_10290, C.cajan_10562, C.cajan_10597, C.cajan_10665, C.cajan_10916, C.cajan_10920, C.cajan_10944, C.cajan_10959, C.cajan_11040, C.cajan_11192, C.cajan_11247, C.cajan_11740, C.cajan_11762, C.cajan_11845, C.cajan_11968, C.cajan_11997, C.cajan_12036,
C.cajan_12278, C.cajan_12294, C.cajan_12426, C.cajan_12443, C.cajan_12518, C.cajan_12848, C.cajan_12869, C.cajan_12979, C.cajan_13091, C.cajan_13146, C.cajan_13330, C.cajan_13335, C.cajan_13455, C.cajan_13484, C.cajan_13633, C.cajan_13660, C.cajan_13762, C.cajan_13852, C.cajan_14214, C.cajan_14313, C.cajan_14399, C.cajan_14423, C.cajan_14445, C.cajan_14535, C.cajan_14733,
C.cajan_14743, C.cajan_14940, C.cajan_15310, C.cajan_15572, C.cajan_15657, C.cajan_15705, C.cajan_15722, C.cajan_15749, C.cajan_15841, C.cajan_15881, C.cajan_15937, C.cajan_16128, C.cajan_16299, C.cajan_16324, C.cajan_16325, C.cajan_16355, C.cajan_16468, C.cajan_16624, C.cajan_16696, C.cajan_16807, C.cajan_16840, C.cajan_16869, C.cajan_16877, C.cajan_17132, C.cajan_17142,
C.cajan_17235, C.cajan_17265, C.cajan_17278, C.cajan_17451, C.cajan_17670, C.cajan_17779, C.cajan_17790, C.cajan_17828, C.cajan_17870, C.cajan_18044, C.cajan_18108, C.cajan_18225, C.cajan_18481, C.cajan_18495, C.cajan_18645, C.cajan_18707, C.cajan_19004, C.cajan_19077, C.cajan_19429, C.cajan_19482, C.cajan_19592, C.cajan_19862, C.cajan_19865, C.cajan_19984, C.cajan_20023,
C.cajan_20454, C.cajan_20507, C.cajan_20683, C.cajan_20952, C.cajan_21068, C.cajan_21106, C.cajan_21112, C.cajan_21158, C.cajan_21251, C.cajan_21342, C.cajan_21347, C.cajan_21406, C.cajan_21422, C.cajan_21432, C.cajan_21436, C.cajan_21739, C.cajan_22012, C.cajan_22016, C.cajan_22208, C.cajan_22239, C.cajan_22261, C.cajan_22263, C.cajan_22283, C.cajan_22383, C.cajan_22430,
C.cajan_22489, C.cajan_22532, C.cajan_22730, C.cajan_22780, C.cajan_22893, C.cajan_22943, C.cajan_23113, C.cajan_23371, C.cajan_23386, C.cajan_23492, C.cajan_23558, C.cajan_23840, C.cajan_23889, C.cajan_24145, C.cajan_24333, C.cajan_24572, C.cajan_24770, C.cajan_24871, C.cajan_24948, C.cajan_25061, C.cajan_25064, C.cajan_25384, C.cajan_25580, C.cajan_25601, C.cajan_26003,
C.cajan_26075, C.cajan_26164, C.cajan_26212, C.cajan_26386, C.cajan_26498, C.cajan_26510, C.cajan_26990, C.cajan_27032, C.cajan_27033, C.cajan_27192, C.cajan_27193, C.cajan_27260, C.cajan_27315, C.cajan_27438, C.cajan_27476, C.cajan_27655, C.cajan_28173, C.cajan_28590, C.cajan_29076, C.cajan_29146, C.cajan_29207, C.cajan_29319, C.cajan_29633, C.cajan_29675, C.cajan_29686,
C.cajan_29690, C.cajan_29725, C.cajan_29726, C.cajan_29743, C.cajan_29827, C.cajan_30087, C.cajan_30542, C.cajan_30978, C.cajan_31109, C.cajan_31325, C.cajan_31914, C.cajan_32106, C.cajan_32184, C.cajan_32229, C.cajan_32278, C.cajan_32305, C.cajan_32314, C.cajan_32515, C.cajan_32569, C.cajan_32945, C.cajan_32954, C.cajan_33571, C.cajan_33670, C.cajan_33986, C.cajan_34198,
C.cajan_34333, C.cajan_34772, C.cajan_34808, C.cajan_35116, C.cajan_35148, C.cajan_35199, C.cajan_35374, C.cajan_35375, C.cajan_35392, C.cajan_35466, C.cajan_35731, C.cajan_35792, C.cajan_35834, C.cajan_36060, C.cajan_36219, C.cajan_36274, C.cajan_36368, C.cajan_36561, C.cajan_36593, C.cajan_36775, C.cajan_37022, C.cajan_37035, C.cajan_37295, C.cajan_37363, C.cajan_37401,
C.cajan_37585, C.cajan_37714, C.cajan_37731, C.cajan_37751, C.cajan_38156, C.cajan_38230, C.cajan_38332, C.cajan_38826, C.cajan_38935, C.cajan_38955, C.cajan_39119, C.cajan_39146, C.cajan_39238, C.cajan_39247, C.cajan_39371, C.cajan_39592, C.cajan_40014, C.cajan_40143, C.cajan_40154, C.cajan_40265, C.cajan_40268, C.cajan_40406, C.cajan_40751, C.cajan_40758, C.cajan_40759,
C.cajan_41046, C.cajan_41802, C.cajan_42050, C.cajan_42239, C.cajan_42241, C.cajan_42242, C.cajan_42401, C.cajan_42484, C.cajan_42536, C.cajan_42537, C.cajan_42574, C.cajan_42680, C.cajan_42986, C.cajan_43065, C.cajan_43198, C.cajan_43321, C.cajan_43326, C.cajan_43328, C.cajan_43363, C.cajan_43440, C.cajan_43559, C.cajan_43884, C.cajan_43886, C.cajan_44286, C.cajan_44384,
C.cajan_44489, C.cajan_44493, C.cajan_44514, C.cajan_44752, C.cajan_45308, C.cajan_45655, C.cajan_45784, C.cajan_45794, C.cajan_46013, C.cajan_46363, C.cajan_46382, C.cajan_46468, C.cajan_46601, C.cajan_46782, C.cajan_46853, C.cajan_46876, C.cajan_47182, C.cajan_47636, C.cajan_47693, C.cajan_47864, C.cajan_48238, C.cajan_48413
